Pathway: Galactose metabolism - Falco peregrinus (peregrine falcon)
KEGG pathway fpg00052
Organism: Falco peregrinus (peregrine falcon) (Eukaryotes > Animals > Birds > Falconiformes)
Derived from the reference map by orthology, which does not show that the pathway is active here.
Class: Metabolism > Carbohydrate metabolism

Galactose degradation, Leloir pathway, galactose => alpha-D-glucose-1P (module M00632, complete in this genome)
1. D-Galactose <=> alpha-D-Galactose (R10619, EC 5.1.3.3). Catalysed by aldose 1-epimerase: GALM (101924428).
2. alpha-D-Galactose => alpha-D-Galactose 1-phosphate. ATP + alpha-D-Galactose <=> ADP + alpha-D-Galactose 1-phosphate (R01092, EC 2.7.1.6). Catalysed by galactokinase: GALK1 (101922920).
3. alpha-D-Galactose 1-phosphate + UDP-glucose <=> UDP-alpha-D-galactose + D-Glucose 1-phosphate. UDP-glucose + alpha-D-Galactose 1-phosphate <=> D-Glucose 1-phosphate + UDP-alpha-D-galactose (R00955, EC 2.7.7.12). Catalysed by UDPglucose--hexose-1-phosphate uridylyltransferase: GALT (101921959).
4. UDP-alpha-D-galactose <=> UDP-glucose. UDP-glucose <=> UDP-alpha-D-galactose (R00291, EC 5.1.3.2). Catalysed by UDP-glucose 4-epimerase: GALE (101924090).

Further reactions
  D-Galactose <=> Galactitol. D-Galactose + NADH + H+ <=> Galactitol + NAD+ (R01093, EC 1.1.1.21). Catalysed by aldehyde reductase: 101917917, 101918099, 101918278.
  D-Tagatose 6-phosphate <=> D-Tagatose 1,6-bisphosphate. D-Tagatose 6-phosphate + ATP <=> D-Tagatose 1,6-bisphosphate + ADP (R03236, EC 2.7.1.11). Catalysed by 6-phosphofructokinase 1: PFKP (101910517), PFKL (101912820), PFKM (101919644).
  D-Tagatose 6-phosphate <=> D-Tagatose 1,6-bisphosphate. CTP + D-Tagatose 6-phosphate <=> CDP + D-Tagatose 1,6-bisphosphate (R03237, EC 2.7.1.11). Catalysed by 6-phosphofructokinase 1: PFKP, PFKL, PFKM.
  D-Tagatose 6-phosphate <=> D-Tagatose 1,6-bisphosphate. UTP + D-Tagatose 6-phosphate <=> UDP + D-Tagatose 1,6-bisphosphate (R03238, EC 2.7.1.11). Catalysed by 6-phosphofructokinase 1: PFKP, PFKL, PFKM.
  D-Tagatose 6-phosphate <=> D-Tagatose 1,6-bisphosphate. ITP + D-Tagatose 6-phosphate <=> IDP + D-Tagatose 1,6-bisphosphate (R03239, EC 2.7.1.11). Catalysed by 6-phosphofructokinase 1: PFKP, PFKL, PFKM.
  D-Galactose <=> Galactitol. D-Galactose + NADPH + H+ <=> Galactitol + NADP+ (R01095, EC 1.1.1.21). Catalysed by aldehyde reductase: 101917917, 101918099, 101918278.
  UDP-alpha-D-galactose => Lactose. UDP-alpha-D-galactose + D-Glucose <=> UDP + Lactose (R00503, EC 2.4.1.22). Catalysed by beta-1,4-galactosyltransferase 1: B4GALT1 (101918852); beta-1,4-galactosyltransferase 2: B4GALT2 (101916596).
  Lactose => alpha-D-Glucose + D-Galactose. Lactose + H2O <=> alpha-D-Glucose + D-Galactose (R01678, EC 3.2.1.108, 3.2.1.23). Catalysed by lactase-phlorizin hydrolase: LCT (101921531); beta-galactosidase: GLB1 (101919160).
  alpha-D-Glucose <=> alpha-D-Glucose 6-phosphate. ATP + alpha-D-Glucose <=> ADP + alpha-D-Glucose 6-phosphate (R01786, EC 2.7.1.1, 2.7.1.2). Catalysed by hexokinase: HK3 (101917382), HK1 (101918504), HKDC1 (101918678), HK2 (101919932); glucokinase: GCK (101920472).
  alpha-D-Glucose 6-phosphate <=> alpha-D-Glucose. alpha-D-Glucose 6-phosphate + H2O <=> alpha-D-Glucose + Orthophosphate (R01788, EC 3.1.3.9). Catalysed by glucose-6-phosphatase: G6PC2 (101913376), G6PC3 (101914510), G6PC1 (101915055).
  alpha-D-Galactosyl-(1->3)-1D-myo-inositol <=> D-Galactose + myo-Inositol. alpha-D-Galactosyl-(1->3)-1D-myo-inositol + H2O <=> myo-Inositol + D-Galactose (R01194, EC 3.2.1.22). Catalysed by alpha-galactosidase: GLA (101911219).
  Raffinose => Sucrose. Raffinose + H2O <=> D-Galactose + Sucrose (R01103, EC 3.2.1.22). Catalysed by alpha-galactosidase: GLA.
  Sucrose => D-Glucose + D-Fructose. Sucrose + H2O <=> D-Fructose + D-Glucose (R00801, EC 3.2.1.20). Catalysed by maltase-glucoamylase: SI (101919765); lysosomal alpha-glucosidase: GAA (101918651), 101924021; neutral alpha-glucosidase C: GANC (101914244).
  Melibiose => D-Galactose + D-Glucose. Melibiose + H2O <=> D-Galactose + D-Glucose (R01101, EC 3.2.1.22). Catalysed by alpha-galactosidase: GLA.
  Stachyose => D-Galactose + Raffinose. Stachyose + H2O <=> Raffinose + D-Galactose (R03634, EC 3.2.1.22). Catalysed by alpha-galactosidase: GLA.
  D-Gal alpha 1->6D-Gal alpha 1->6D-Glucose => Melibiose + D-Galactose. D-Gal alpha 1->6D-Gal alpha 1->6D-Glucose + H2O <=> D-Galactose + Melibiose (R05549, EC 3.2.1.22). Catalysed by alpha-galactosidase: GLA.
  D-Glucose 1-phosphate <=> UDP-glucose. UTP + D-Glucose 1-phosphate <=> Diphosphate + UDP-glucose (R00289, EC 2.7.7.9). Catalysed by UTP--glucose-1-phosphate uridylyltransferase: UGP2 (101913305).
  D-Glucose 1-phosphate <=> alpha-D-Glucose 6-phosphate (R00959, EC 5.4.2.2). Catalysed by phosphoglucomutase: PGM1 (101921236); phosphoglucomutase / phosphopentomutase: PGM2 (101915117).
  3-beta-D-Galactosyl-sn-glycerol <=> Glycerol + D-Galactose. 3-beta-D-Galactosyl-sn-glycerol + H2O <=> D-Galactose + Glycerol (R01104, EC 3.2.1.22). Catalysed by alpha-galactosidase: GLA.
  Epimelibiose <=> D-Mannose + D-Galactose. Epimelibiose + H2O <=> D-Mannose + D-Galactose (R01329, EC 3.2.1.22). Catalysed by alpha-galactosidase: GLA.
  Melibiitol <=> D-Sorbitol + D-Galactose. Melibiitol + H2O <=> D-Sorbitol + D-Galactose (R02926, EC 3.2.1.22). Catalysed by alpha-galactosidase: GLA.

Modules complete in this genome
  Galactose degradation, Leloir pathway, galactose => alpha-D-glucose-1P (M00632)
  UDP-Gal biosynthesis, Gal => UDP-Gal (M00554)
